# ABC transporters - Mycolicibacterium pallens
KEGG pathway mpae02010
Organism: Mycolicibacterium pallens (Prokaryotes > Bacteria > Actinomycetota > Mycolicibacterium)
The steps and any description are KEGG's general ones. This genome's genes are matched to them by orthology.
Class: Environmental Information Processing > Membrane transport

The ATP-binding cassette (ABC) transporters form one of the largest known protein families, and are widespread in bacteria, archaea, and eukaryotes. They couple ATP hydrolysis to active transport of a wide variety of substrates such as ions, sugars, lipids, sterols, peptides, proteins, and drugs. The structure of a prokaryotic ABC transporter usually consists of three components; typically two integral membrane proteins each having six transmembrane segments, two peripheral proteins that bind and hydrolyze ATP, and a periplasmic (or lipoprotein) substrate-binding protein. Many of the genes for the three components form operons as in fact observed in many bacterial and archaeal genomes. On the other hand, in a typical eukaryotic ABC transporter, the membrane spanning protein and the ATP-binding protein are fused, forming a multi-domain protein with the membrane-spanning domain (MSD) and the nucleotide-binding domain (NBD).

[Interactions and regulation (reference wiring, genes placed by orthology)]
* Sulfate/Thiosulfate is linked to the complex of K0O64_19260 [cysA] + cysW + cysT (relation type not given).
* Orthophosphate is linked to the complex of pstB + pstA + pstC + pstS (relation type not given).
* L-Glutamine is linked to the complex of K0O64_05635 [glnQ] + K0O64_05640 [glnH] (relation type not given).
* Lipopolysaccharide is linked to the complex of K0O64_28040 [wzt] + K0O64_28050 [wzm] (relation type not given).
* Taurine is linked to the complex of K0O64_18915 [tauB] + K0O64_18905 [tauC] + K0O64_18910 [tauA] (relation type not given).
* Alkanesulfonate is linked to the complex of K0O64_04615 [ssuB] + K0O64_04620 [ssuC] + K0O64_04625 [ssuA] (relation type not given).
* Spermidine/Putrescine is linked to the complex of K0O64_14410 [potA] + K0O64_14400 [potB] + K0O64_14395 [potC] + K0O64_14405 [potD] (relation type not given).
* Molybdate is linked to the complex of K0O64_16050 [modC] + K0O64_16055 [modB] + modA (relation type not given).
* L-Cystine is linked to the complex of K0O64_27160 [tcyC] + K0O64_27155 [tcyA] (relation type not given).
* L-Glutamate is linked to the complex of K0O64_11415 [gluA] + K0O64_11400 [gluD] + K0O64_11405 [gluC] + K0O64_11410 [gluB] (relation type not given).
* Maltose/Maltodextrin is linked to ugpC (relation type not given).
* Betaine/Choline/L-Proline is linked to the complex of K0O64_27805 [opuA] + K0O64_27795 [opuBD]/K0O64_27800 [opuBD] + K0O64_27810 [opuC] (relation type not given).
* Galactose oligosaccharide/Cyclomaltodextrin/Maltodextrin is linked to ugpC (relation type not given).
* L-Valine/L-Leucine/L-Isoleucine is linked to the complex of K0O64_17505 [livF] + K0O64_17510 [livG] + K0O64_17515 [livM] + K0O64_17520 [livH] + K0O64_09985 [livK]/K0O64_17525 [livK] (relation type not given).
* Melibiose/Raffinose/Isomaltotriose is linked to ugpC (relation type not given).
* Mannitol/D-Sorbitol is linked to ugpC (relation type not given).
* Urea is linked to the complex of urtE + urtD + urtC + urtB + urtA (relation type not given).
* Sucrose/Maltose/alpha,alpha-Trehalose is linked to ugpC (relation type not given).
* alpha,alpha-Trehalose/Maltose is linked to the complex of K0O64_22585 [thuG] + K0O64_22590 [thuF] + K0O64_22595 [thuE] (relation type not given).
* Glutathione is linked to the complex of K0O64_22275 [gsiA] + K0O64_22270 [gsiD] + K0O64_22265 [gsiC] + K0O64_22280 [gsiB] (relation type not given).
* Cellobiose is linked to ugpC (relation type not given).
* alpha-1,5-L-Arabinobiose/alpha-1,5-L-Arabinotriose/alpha-1,5-L-Arabinotetraose is linked to ugpC (relation type not given).
* Chitobiose is linked to ugpC (relation type not given).
* Phospholipid is linked to the complex of K0O64_04905 [mlaF] + K0O64_01040 [mlaE] group (K0O64_01040 [mlaE], K0O64_01045 [mlaE], K0O64_04445 [mlaE], K0O64_04450 [mlaE], K0O64_08570 [mlaE], K0O64_08575 [mlaE], K0O64_09445 [mlaE], K0O64_14430 [mlaE], K0O64_14435 [mlaE], K0O64_14480 [mlaE], K0O64_14485 [mlaE], K0O64_21390 [mlaE], K0O64_21395 [mlaE], K0O64_25685 [mlaE], K0O64_27500 [mlaE], K0O64_27505 [mlaE]) + K0O64_00500 [mlaD] group (K0O64_00500 [mlaD], K0O64_01050 [mlaD], K0O64_01055 [mlaD], K0O64_01060 [mlaD], K0O64_01065 [mlaD], K0O64_01070 [mlaD], K0O64_01075 [mlaD], K0O64_04415 [mlaD], K0O64_04420 [mlaD], K0O64_04425 [mlaD], K0O64_04430 [mlaD], K0O64_04435 [mlaD], K0O64_04440 [mlaD], K0O64_08540 [mlaD], K0O64_08545 [mlaD], K0O64_08550 [mlaD], K0O64_08555 [mlaD], K0O64_08560 [mlaD], K0O64_08565 [mlaD], K0O64_08730 [mlaD], K0O64_14440 [mlaD], K0O64_14445 [mlaD], K0O64_14450 [mlaD], K0O64_14455 [mlaD], K0O64_14460 [mlaD], K0O64_14465 [mlaD], K0O64_14490 [mlaD], K0O64_14495 [mlaD], K0O64_14500 [mlaD], K0O64_14505 [mlaD], K0O64_14510 [mlaD], K0O64_14515 [mlaD], K0O64_16605 [mlaD], K0O64_17135 [mlaD], K0O64_17140 [mlaD], K0O64_17145 [mlaD], K0O64_17150 [mlaD], K0O64_17155 [mlaD], K0O64_21360 [mlaD], K0O64_21365 [mlaD], K0O64_21370 [mlaD], K0O64_21375 [mlaD], K0O64_21380 [mlaD], K0O64_21385 [mlaD], K0O64_25655 [mlaD], K0O64_25665 [mlaD], K0O64_25675 [mlaD], K0O64_25680 [mlaD], K0O64_27470 [mlaD], K0O64_27475 [mlaD], K0O64_27480 [mlaD], K0O64_27485 [mlaD], K0O64_27490 [mlaD], K0O64_27495 [mlaD]) (relation type not given).
* D-Glucose/D-Mannose is linked to ugpC (relation type not given).
* Cobalt ion is linked to the complex of cbiQ + K0O64_10850 [cbiM] + K0O64_10865 [cbiO] + K0O64_10855 [cbiN] (relation type not given).
* Nickel is linked to the complex of cbiQ + K0O64_10850 [cbiM] + K0O64_10865 [cbiO] (relation type not given).
* Biotin is linked to K0O64_19035 [ecfT] (relation type not given).

[Genes]
* K0O64_19275: sulfate ABC transporter substrate-binding protein [K23163]
* cysT (K0O64_19270): sulfate ABC transporter permease subunit CysT [K02046]
* cysW (K0O64_19265): sulfate ABC transporter permease subunit CysW [K02047]
* K0O64_19260: TOBE-like domain-containing protein [K02045; EC 7.3.2.3]
* K0O64_18910: ABC transporter substrate-binding protein [K15551]
* K0O64_18905: ABC transporter permease [K15552]
* K0O64_18915: ABC transporter ATP-binding protein [K10831; EC 7.6.2.7]
* K0O64_04625: ABC transporter substrate-binding protein [K15553]
* K0O64_04620: ABC transporter permease [K15554]
* K0O64_04615: ABC transporter ATP-binding protein [K15555; EC 7.6.2.14]
* modA (K0O64_15385): molybdate ABC transporter substrate-binding protein [K02020]
* K0O64_16055: ABC transporter permease [K02018]
* K0O64_16050: ATP-binding cassette domain-containing protein [K02017; EC 7.3.2.5]
* K0O64_14405: spermidine/putrescine ABC transporter substrate-binding protein [K11069]
* K0O64_14395: ABC transporter permease [K11070]
* K0O64_14400: ABC transporter permease [K11071]
* K0O64_14410: ABC transporter ATP-binding protein [K11072; EC 7.6.2.11]
* K0O64_27810: ABC transporter substrate-binding protein [K05845]
* K0O64_27795: ABC transporter permease [K05846]
* K0O64_27800: ABC transporter permease [K05846]
* K0O64_27805: ATP-binding cassette domain-containing protein [K05847; EC 7.6.2.9]
* ugpC (K0O64_22580): sn-glycerol-3-phosphate ABC transporter ATP-binding protein UgpC [K10112; EC 7.5.2.-]
* K0O64_22595: ABC transporter substrate-binding protein [K10236]
* K0O64_22590: sugar ABC transporter permease [K10237]
* K0O64_22585: carbohydrate ABC transporter permease [K10238]
* K0O64_00500: MCE family protein [K02067]
* K0O64_01050: MCE family protein [K02067]
* K0O64_01055: virulence factor Mce family protein [K02067]
* K0O64_01060: MCE family protein [K02067]
* K0O64_01065: virulence factor Mce family protein [K02067]
* K0O64_01070: virulence factor Mce family protein [K02067]
* K0O64_01075: MCE family protein [K02067]
* K0O64_04415: MlaD family protein [K02067]
* K0O64_04420: MlaD family protein [K02067]
* K0O64_04425: MCE family protein [K02067]
* K0O64_04430: MCE family protein [K02067]
* K0O64_04435: MCE family protein [K02067]
* K0O64_04440: MCE family protein [K02067]
* K0O64_08540: MCE family protein [K02067]
* K0O64_08545: virulence factor Mce family protein [K02067]
* K0O64_08550: MCE family protein [K02067]
* K0O64_08555: MCE family protein [K02067]
* K0O64_08560: MCE family protein [K02067]
* K0O64_08565: MCE family protein [K02067]
* K0O64_08730: MCE family protein [K02067]
* K0O64_14440: MCE family protein [K02067]
* K0O64_14445: MCE family protein [K02067]
* K0O64_14450: MCE family protein [K02067]
* K0O64_14455: MCE family protein [K02067]
* K0O64_14460: MCE family protein [K02067]
* K0O64_14465: MCE family protein [K02067]
* K0O64_14490: MCE family protein [K02067]
* K0O64_14495: MCE family protein [K02067]
* K0O64_14500: MCE family protein [K02067]
* K0O64_14505: MCE family protein [K02067]
* K0O64_14510: MCE family protein [K02067]
* K0O64_14515: MCE family protein [K02067]
* K0O64_16605: MCE family protein [K02067]
* K0O64_17135: MCE family protein [K02067]
* K0O64_17140: MCE family protein [K02067]
* K0O64_17145: MCE family protein [K02067]
* K0O64_17150: MCE family protein [K02067]
* K0O64_17155: MCE family protein [K02067]
* K0O64_21360: MCE family protein [K02067]
* K0O64_21365: MCE family protein [K02067]
* K0O64_21370: MCE family protein [K02067]
* K0O64_21375: MCE family protein [K02067]
* K0O64_21380: MCE family protein [K02067]
* K0O64_21385: MCE family protein [K02067]
* K0O64_25655: virulence factor Mce family protein [K02067]
* K0O64_25665: virulence factor Mce family protein [K02067]
* K0O64_25675: MCE family protein [K02067]
* K0O64_25680: MCE family protein [K02067]
* K0O64_27470: MCE family protein [K02067]
* K0O64_27475: MCE family protein [K02067]
* K0O64_27480: MCE family protein [K02067]
* K0O64_27485: MCE family protein [K02067]
* K0O64_27490: virulence factor Mce family protein [K02067]
* K0O64_27495: MCE family protein [K02067]
* K0O64_01040: ABC transporter permease [K02066]
* K0O64_01045: ABC transporter permease [K02066]
* K0O64_04445: ABC transporter permease [K02066]
* K0O64_04450: ABC transporter permease [K02066]
* K0O64_08570: ABC transporter permease [K02066]
* K0O64_08575: ABC transporter permease [K02066]
* K0O64_09445: ABC transporter permease [K02066]
* K0O64_14430: ABC transporter permease [K02066]
* K0O64_14435: ABC transporter permease [K02066]
* K0O64_14480: ABC transporter permease [K02066]
* K0O64_14485: ABC transporter permease [K02066]
* K0O64_21390: ABC transporter permease [K02066]
* K0O64_21395: ABC transporter permease [K02066]
* K0O64_25685: ABC transporter permease [K02066]
* K0O64_27500: ABC transporter permease [K02066]
* K0O64_27505: ABC transporter permease [K02066]
* K0O64_04905: ATP-binding cassette domain-containing protein [K02065]
* pstS (K0O64_25045): phosphate ABC transporter substrate-binding protein PstS [K02040]
* pstS (K0O64_29745): phosphate ABC transporter substrate-binding protein PstS [K02040]
* pstC (K0O64_25040): phosphate ABC transporter permease subunit PstC [K02037]
* pstC (K0O64_29740): phosphate ABC transporter permease subunit PstC [K02037]
* pstA (K0O64_25035): phosphate ABC transporter permease PstA [K02038]
* pstA (K0O64_29735): phosphate ABC transporter permease PstA [K02038]
* pstB (K0O64_25030): phosphate ABC transporter ATP-binding protein PstB [K02036; EC 7.3.2.1]
* pstB (K0O64_29730): phosphate ABC transporter ATP-binding protein PstB [K02036; EC 7.3.2.1]
* K0O64_05640: amino acid ABC transporter substrate-binding protein/permease [K10036]
* K0O64_05635: amino acid ABC transporter ATP-binding protein [K10038; EC 7.4.2.1]
* K0O64_11410: glutamate ABC transporter substrate-binding protein [K10005]
* K0O64_11405: amino acid ABC transporter permease [K10006]
* K0O64_11400: amino acid ABC transporter permease [K10007]
* K0O64_11415: amino acid ABC transporter ATP-binding protein [K10008; EC 7.4.2.1]
* K0O64_27155: ABC transporter substrate-binding protein/permease [K02424]
* K0O64_27160: amino acid ABC transporter ATP-binding protein [K10010; EC 7.4.2.1]
* K0O64_09985: ABC transporter substrate-binding protein [K01999]
* K0O64_17525: branched-chain amino acid ABC transporter substrate-binding protein [K01999]
* K0O64_17520: branched-chain amino acid ABC transporter permease [K01997]
* K0O64_17515: branched-chain amino acid ABC transporter permease [K01998]
* K0O64_17510: ABC transporter ATP-binding protein [K01995]
* K0O64_17505: ABC transporter ATP-binding protein [K01996]
* urtA (K0O64_12575): urea ABC transporter substrate-binding protein [K11959]
* urtB (K0O64_12570): urea ABC transporter permease subunit UrtB [K11960]
* urtC (K0O64_12565): urea ABC transporter permease subunit UrtC [K11961]
* urtD (K0O64_12560): urea ABC transporter ATP-binding protein UrtD [K11962]
* urtE (K0O64_12555): urea ABC transporter ATP-binding subunit UrtE [K11963]
* K0O64_22280: ABC transporter family substrate-binding protein [K13889]
* K0O64_22265: ABC transporter permease [K13890]
* K0O64_22270: ABC transporter permease [K13891]
* K0O64_22275: ABC transporter ATP-binding protein [K13892]
* K0O64_10855: PDGLE domain-containing protein [K02009]
* K0O64_10850: energy-coupling factor ABC transporter permease [K02007]
* cbiQ (K0O64_10860): cobalt ECF transporter T component CbiQ [K02008]
* K0O64_10865: energy-coupling factor ABC transporter ATP-binding protein [K02006]
* K0O64_19035: energy-coupling factor transporter transmembrane protein EcfT [K16785]
* K0O64_28050: ABC transporter permease [K09690]
* K0O64_28040: ABC transporter ATP-binding protein [K09691; EC 7.5.2.14]
* ftsX (K0O64_08450): permease-like cell division protein FtsX [K09811]
* ftsE (K0O64_08445): cell division ATP-binding protein FtsE [K09812]
* K0O64_27140: ATP-binding cassette domain-containing protein [K14698; EC 7.-.-.-]
* K0O64_27145: ABC transporter ATP-binding protein/permease [K14699; EC 7.-.-.-]
* K0O64_22335: ABC transporter ATP-binding protein/permease [K18887]
* cydC (K0O64_17600): thiol reductant ABC exporter subunit CydC [K16012]
* cydD (K0O64_17595): thiol reductant ABC exporter subunit CydD [K16013]
* K0O64_16230: ABC transporter ATP-binding protein/permease [K02471]
